Tricarboxylic acid cycle in Aeropyrum pernix K1

Class: Carbohydrate metabolism. Proteins placed by automatic annotation (unreviewed entries).

Sub-pathway: succinate from succinyl-CoA (ligase route)
Step 1 of 1: succinate--CoA ligase (ADP-forming) (EC 6.2.1.5); succinate--CoA ligase (GDP-forming) (EC 6.2.1.4). Genes: sucD (APE_1072.1, Q9YD40), sucC (APE_1065.1, Q9YD47)
  succinate + ATP + CoA = succinyl-CoA + ADP + phosphate [RHEA:17661]
  GTP + succinate + CoA = succinyl-CoA + GDP + phosphate [RHEA:22120]
